Pathway: Mycolic acid biosynthesis - Streptococcus ruminantium
KEGG pathway srq00074
Organism: Streptococcus ruminantium (Prokaryotes > Bacteria > Bacilli > Streptococcus)
Genes are placed on KEGG's reference pathway by orthology. The organism may not use every step.
Class: Metabolism > Lipid metabolism

## Reactions
  Malonyl-CoA + Acyl-carrier protein => Malonyl-[acyl-carrier protein]. Malonyl-CoA + Acyl-carrier protein <=> CoA + Malonyl-[acyl-carrier protein] (R01626, EC 2.3.1.39). Catalysed by [acyl-carrier-protein] S-malonyltransferase: SR187_8085.
  Apo-[acyl-carrier protein] => Acyl-carrier protein. CoA + Apo-[acyl-carrier protein] <=> Adenosine 3',5'-bisphosphate + Acyl-carrier protein (R01625, EC 2.7.8.7). Catalysed by holo-[acyl-carrier protein] synthase: SR187_8130.

## Other genes on the map
  SR187_8095: acyl carrier protein [K02078]
  SR187_0250: acyl carrier protein [K02078]
